Manes.12G000100 targets
Manihot esculenta, PlantRegMap

Method: promoter motif matches that lie in conserved elements or pass the FunTFBS conservation filter

Targets with a functional binding site (FunTFBS) (283):
Manes.02G000400, Manes.01G265400, Manes.15G035800, Manes.15G122700, Manes.S007600, Manes.01G065700, Manes.07G076100, Manes.12G051100, Manes.18G142500, Manes.03G070100, Manes.13G049500, Manes.18G098000, Manes.S044600, Manes.18G112300, Manes.11G103300, Manes.12G016500, Manes.05G021300, Manes.16G027700, Manes.13G047200, Manes.10G087600, Manes.03G097400, Manes.09G175200, Manes.01G035000, Manes.02G020300, Manes.05G127300,
Manes.16G045000, Manes.02G079000, Manes.08G129200, Manes.08G138600, Manes.16G060000, Manes.06G074600, Manes.15G162700, Manes.07G069900, Manes.11G022900, Manes.01G089700, Manes.11G026000, Manes.17G024300, Manes.17G109100, Manes.09G055100, Manes.01G031700, Manes.14G110200, Manes.08G059500, Manes.06G041700, Manes.04G034800, Manes.15G143600, Manes.12G048300, Manes.11G140300, Manes.03G014600, Manes.03G036200, Manes.08G082200,
Manes.08G086100, Manes.S093200, Manes.18G017400, Manes.13G012600, Manes.18G047400, Manes.04G101300, Manes.12G096400, Manes.12G066300, Manes.13G041000, Manes.02G187400, Manes.11G122500, Manes.07G073000, Manes.04G076900, Manes.07G032600, Manes.04G152700, Manes.03G090100, Manes.04G062800, Manes.05G009500, Manes.02G084400, Manes.S017200, Manes.04G026400, Manes.02G189800, Manes.09G172800, Manes.07G097500, Manes.01G116600,
Manes.12G051000, Manes.06G054300, Manes.14G006600, Manes.09G090700, Manes.05G040100, Manes.06G073900, Manes.09G074600, Manes.08G025900, Manes.15G010700, Manes.14G032100, Manes.05G149700, Manes.13G014300, Manes.13G112800, Manes.05G039000, Manes.17G087400, Manes.04G084900, Manes.06G031800, Manes.03G072600, Manes.01G032600, Manes.16G131900, Manes.09G151900, Manes.14G124200, Manes.07G133500, Manes.03G018700, Manes.04G119400,
Manes.13G040400, Manes.18G118800, Manes.08G031700, Manes.11G137100, Manes.18G013800, Manes.10G112600, Manes.16G069300, Manes.04G123500, Manes.04G124700, Manes.13G040500, Manes.09G090600, Manes.01G161700, Manes.11G079700, Manes.06G155200, Manes.04G140100, Manes.13G098200, Manes.18G002800, Manes.07G102200, Manes.01G268800, Manes.01G102900, Manes.08G094800, Manes.07G010600, Manes.07G090700, Manes.01G121300, Manes.14G095100,
Manes.18G040600, Manes.13G149400, Manes.05G075600, Manes.13G014600, Manes.13G072800, Manes.17G015900, Manes.15G022100, Manes.08G056800, Manes.16G035200, Manes.10G017000, Manes.02G127500, Manes.02G183400, Manes.13G035400, Manes.02G190300, Manes.14G026000, Manes.08G082600, Manes.08G023600, Manes.12G124200, Manes.04G073300, Manes.16G137500, Manes.06G002700, Manes.12G060500, Manes.02G207500, Manes.11G033400, Manes.03G019600,
Manes.04G137800, Manes.12G093600, Manes.13G029400, Manes.12G152600, Manes.13G094400, Manes.02G120800, Manes.12G103500, Manes.18G003600, Manes.06G162700, Manes.03G017800, Manes.05G145000, Manes.10G115400, Manes.06G138700, Manes.08G127800, Manes.07G106100, Manes.15G171800, Manes.05G031800, Manes.17G115100, Manes.06G152400, Manes.01G021300, Manes.17G081200, Manes.03G116100, Manes.12G098600, Manes.15G182700, Manes.18G073400,
Manes.16G115300, Manes.15G091000, Manes.08G031800, Manes.07G097400, Manes.05G094000, Manes.05G077100, Manes.07G130100, Manes.05G070400, Manes.02G178100, Manes.10G073400, Manes.04G152200, Manes.05G117100, Manes.06G064500, Manes.03G102100, Manes.16G030500, Manes.09G026600, Manes.09G172300, Manes.03G131200, Manes.16G087800, Manes.05G004900, Manes.17G115000, Manes.01G224300, Manes.10G019400, Manes.06G102200, Manes.10G133000,
Manes.06G126300, Manes.13G116500, Manes.13G036500, Manes.01G247100, Manes.03G160200, Manes.01G271600, Manes.16G104800, Manes.04G101400, Manes.14G012100, Manes.07G049900, Manes.11G143800, Manes.07G025100, Manes.08G109700, Manes.15G090900, Manes.01G163300, Manes.16G101100, Manes.18G095100, Manes.09G141200, Manes.03G035400, Manes.10G078700, Manes.05G108900, Manes.05G161100, Manes.10G108800, Manes.09G160000, Manes.14G142900,
Manes.01G022900, Manes.01G273000, Manes.14G139300, Manes.04G128100, Manes.05G138900, Manes.04G163600, Manes.09G068600, Manes.13G089100, Manes.S028000, Manes.01G176100, Manes.16G060500, Manes.18G039800, Manes.S022900, Manes.11G088000, Manes.15G033500, Manes.14G070900, Manes.10G122200, Manes.01G113400, Manes.15G173900, Manes.03G146500, Manes.02G117700, Manes.06G126600, Manes.02G083700, Manes.06G117300, Manes.10G042600,
Manes.17G040900, Manes.15G065000, Manes.15G048700, Manes.04G003100, Manes.11G096500, Manes.05G093600, Manes.03G055400, Manes.11G031900, Manes.01G017500, Manes.06G009900, Manes.02G163800, Manes.06G162100, Manes.16G068600, Manes.05G043100, Manes.05G207700, Manes.12G020800, Manes.03G178700, Manes.10G131700, Manes.01G193700, Manes.01G227300, Manes.08G096900, Manes.17G048800, Manes.16G049200, Manes.10G109900, Manes.09G143100,
Manes.18G041900, Manes.02G016400, Manes.02G197600, Manes.13G062400, Manes.11G033300, Manes.06G055300, Manes.06G127800, Manes.09G038600

Targets with a motif in a conserved element (939):
Manes.05G164100, Manes.06G170300, Manes.12G087700, Manes.06G148700, Manes.10G030200, Manes.05G164300, Manes.05G086100, Manes.14G077200, Manes.06G177200, Manes.17G101100, Manes.02G111000, Manes.14G066400, Manes.01G262500, Manes.08G131600, Manes.09G181000, Manes.07G072500, Manes.15G163300, Manes.17G024700, Manes.11G142400, Manes.09G018100, Manes.06G151300, Manes.09G064900, Manes.01G263400, Manes.02G133200, Manes.07G120100,
Manes.09G054500, Manes.05G177500, Manes.07G122700, Manes.01G053700, Manes.14G156500, Manes.03G188100, Manes.12G035300, Manes.09G166700, Manes.05G029400, Manes.09G135400, Manes.14G138900, Manes.07G133400, Manes.01G058600, Manes.09G090000, Manes.01G224600, Manes.16G001000, Manes.02G157600, Manes.01G168600, Manes.02G208500, Manes.06G097100, Manes.04G145700, Manes.10G151700, Manes.S046100, Manes.12G081400, Manes.04G093900,
Manes.14G153700, Manes.07G034900, Manes.03G124400, Manes.15G154000, Manes.09G110000, Manes.S059100, Manes.05G120200, Manes.03G019400, Manes.01G060300, Manes.16G118400, Manes.09G003900, Manes.02G142800, Manes.11G053800, Manes.09G006100, Manes.01G129100, Manes.12G082400, Manes.14G106300, Manes.14G073000, Manes.06G055600, Manes.13G047100, Manes.03G156400, Manes.11G058700, Manes.14G129500, Manes.03G152800, Manes.12G047400,
Manes.17G084400, Manes.15G160600, Manes.15G137100, Manes.14G098000, Manes.18G075200, Manes.04G051200, Manes.06G109800, Manes.10G105000, Manes.02G195400, Manes.06G031000, Manes.07G093700, Manes.01G142800, Manes.05G048000, Manes.16G126300, Manes.15G066500, Manes.01G050900, Manes.07G015800, Manes.14G162200, Manes.08G030900, Manes.01G165100, Manes.15G002900, Manes.S034400, Manes.01G145800, Manes.14G010800, Manes.10G045800,
Manes.08G059400, Manes.01G269400, Manes.11G088300, Manes.12G119100, Manes.13G032500, Manes.13G115100, Manes.06G081200, Manes.06G138200, Manes.01G208100, Manes.09G005900, Manes.11G041400, Manes.13G009000, Manes.11G012000, Manes.13G060500, Manes.03G024500, Manes.05G137000, Manes.17G123100, Manes.08G059300, Manes.12G047600, Manes.06G052400, Manes.11G135100, Manes.01G054300, Manes.14G061300, Manes.05G187000, Manes.04G158000,
Manes.S000500, Manes.15G035500, Manes.14G043600, Manes.13G148700, Manes.12G101700, Manes.03G027000, Manes.01G024400, Manes.03G141100, Manes.11G072500, Manes.16G130700, Manes.12G074700, Manes.13G066400, Manes.13G066800, Manes.07G099300, Manes.07G005800, Manes.13G081800, Manes.09G174700, Manes.13G020400, Manes.18G026900, Manes.18G041500, Manes.01G007500, Manes.11G143300, Manes.05G014500, Manes.02G051000, Manes.14G018000,
Manes.17G114200, Manes.S010700, Manes.09G021000, Manes.06G120600, Manes.09G151400, Manes.07G140500, Manes.06G044700, Manes.15G041000, Manes.01G081400, Manes.05G028600, Manes.17G078600, Manes.03G060500, Manes.14G028800, Manes.01G244300, Manes.05G053900, Manes.02G213100, Manes.13G100400, Manes.17G024900, Manes.03G156200, Manes.06G069700, Manes.14G127800, Manes.01G005100, Manes.06G039700, Manes.S022500, Manes.S051000,
Manes.14G072200, Manes.01G234100, Manes.06G146800, Manes.18G049100, Manes.18G119400, Manes.02G223300, Manes.17G070700, Manes.13G025100, Manes.12G125400, Manes.11G006200, Manes.01G180900, Manes.14G049700, Manes.02G178400, Manes.02G102800, Manes.11G142600, Manes.04G023900, Manes.16G023400, Manes.06G050300, Manes.08G123800, Manes.16G098700, Manes.17G062700, Manes.02G216200, Manes.07G073400, Manes.11G088400, Manes.10G062700,
Manes.13G032600, Manes.02G032500, Manes.08G149700, Manes.14G019300, Manes.12G130800, Manes.05G123400, Manes.05G023200, Manes.01G157600, Manes.16G115600, Manes.04G073800, Manes.05G161500, Manes.04G113000, Manes.17G113800, Manes.10G035000, Manes.04G071300, Manes.12G052800, Manes.15G092200, Manes.03G004500, Manes.02G002400, Manes.17G118100, Manes.06G025500, Manes.18G045300, Manes.05G082700, Manes.07G002700, Manes.18G074700,
Manes.09G140700, Manes.12G022300, Manes.12G103100, Manes.01G264700, Manes.09G054800, Manes.15G034600, Manes.16G105400, Manes.10G101600, Manes.17G055100, Manes.12G092700, Manes.10G089600, Manes.S100200, Manes.17G081700, Manes.01G012500, Manes.03G136600, Manes.13G121100, Manes.10G025000, Manes.18G099600, Manes.08G007000, Manes.18G072400, Manes.06G117500, Manes.14G004600, Manes.14G128200, Manes.02G053000, Manes.09G040900,
Manes.05G039300, Manes.12G137700, Manes.08G137200, Manes.14G028200, Manes.02G100100, Manes.16G125300, Manes.15G116500, Manes.S013900, Manes.09G064000, Manes.03G189700, Manes.03G074600, Manes.01G041500, Manes.05G183000, Manes.05G146600, Manes.12G012800, Manes.01G174400, Manes.12G151100, Manes.07G109300, Manes.14G115600, Manes.12G136600, Manes.04G102300, Manes.01G203100, Manes.18G142800, Manes.01G216100, Manes.01G053500,
Manes.12G117700, Manes.01G238800, Manes.18G094700, Manes.13G138600, Manes.13G116000, Manes.17G112100, Manes.03G051700, Manes.11G075200, Manes.18G006600, Manes.08G047600, Manes.12G101400, Manes.01G044200, Manes.12G110600, Manes.14G019400, Manes.06G065100, Manes.05G064300, Manes.08G051300, Manes.05G090500, Manes.11G162800, Manes.02G191900, Manes.09G189100, Manes.02G168400, Manes.18G022800, Manes.01G178900, Manes.07G106300,
Manes.16G113200, Manes.06G150200, Manes.04G137900, Manes.07G133000, Manes.02G108400, Manes.10G034900, Manes.15G118700, Manes.18G038000, Manes.08G162500, Manes.18G009200, Manes.15G025100, Manes.18G042600, Manes.07G116500, Manes.06G163400, Manes.04G024100, Manes.11G039000, Manes.01G201700, Manes.07G117000, Manes.10G073200, Manes.15G114100, Manes.11G120400, Manes.01G104700, Manes.09G031700, Manes.05G058000, Manes.03G158300,
Manes.03G041500, Manes.01G141500, Manes.08G121200, Manes.01G232400, Manes.10G136100, Manes.01G062900, Manes.04G082200, Manes.03G048400, Manes.13G046000, Manes.06G086100, Manes.01G239700, Manes.18G048200, Manes.05G011100, Manes.01G046600, Manes.01G113100, Manes.15G166800, Manes.08G156300, Manes.04G155800, Manes.06G168600, Manes.07G133900, Manes.15G184200, Manes.11G162100, Manes.05G157700, Manes.18G080000, Manes.06G079600,
Manes.12G038200, Manes.05G182100, Manes.10G151000, Manes.05G044600, Manes.18G082000, Manes.S002100, Manes.14G106500, Manes.02G018200, Manes.02G031400, Manes.13G053600, Manes.04G118700, Manes.03G132300, Manes.07G137300, Manes.06G086000, Manes.13G105900, Manes.18G029500, Manes.09G124800, Manes.12G047200, Manes.06G122900, Manes.12G106900, Manes.05G128600, Manes.10G074400, Manes.07G069600, Manes.04G105000, Manes.01G121600,
Manes.09G059300, Manes.16G028100, Manes.01G069800, Manes.01G141600, Manes.09G162800, Manes.18G034500, Manes.06G141500, Manes.07G077200, Manes.18G057300, Manes.14G017400, Manes.14G092200, Manes.17G081400, Manes.16G108300, Manes.14G045900, Manes.09G147300, Manes.07G121900, Manes.10G091100, Manes.09G080000, Manes.17G076200, Manes.12G099500, Manes.12G023600, Manes.14G157400, Manes.01G100500, Manes.17G102700, Manes.03G157900,
Manes.01G212900, Manes.09G056700, Manes.04G034200, Manes.08G140600, Manes.04G157000, Manes.11G065200, Manes.02G015100, Manes.S004600, Manes.13G115700, Manes.05G053700, Manes.02G158700, Manes.03G030600, Manes.16G092900, Manes.04G143800, Manes.03G156300, Manes.05G094300, Manes.06G078600, Manes.02G145800, Manes.18G106400, Manes.03G028000, Manes.08G173800, Manes.03G195800, Manes.05G122900, Manes.02G107400, Manes.17G041100,
Manes.02G151700, Manes.03G072500, Manes.11G025200, Manes.08G151700, Manes.11G110300, Manes.14G102100, Manes.12G076500, Manes.18G027200, Manes.01G076300, Manes.13G007200, Manes.16G037300, Manes.16G094900, Manes.04G035600, Manes.12G040600, Manes.15G158900, Manes.05G152700, Manes.15G140800, Manes.17G010200, Manes.01G106900, Manes.08G097000, Manes.01G123600, Manes.14G039900, Manes.03G179600, Manes.15G060300, Manes.01G237000,
Manes.01G176000, Manes.03G058900, Manes.14G147700, Manes.16G082300, Manes.07G012600, Manes.07G028200, Manes.01G262200, Manes.05G040800, Manes.01G262300, Manes.07G064800, Manes.02G149000, Manes.05G012000, Manes.18G074500, Manes.04G075500, Manes.01G153200, Manes.12G110100, Manes.07G064500, Manes.16G105100, Manes.15G018900, Manes.04G152400, Manes.13G132200, Manes.07G123200, Manes.12G065000, Manes.03G078700, Manes.10G139200,
Manes.03G031900, Manes.12G022000, Manes.05G176700, Manes.03G132000, Manes.12G045400, Manes.08G159600, Manes.14G089900, Manes.S072900, Manes.16G052100, Manes.18G038100, Manes.01G179500, Manes.02G167200, Manes.13G033100, Manes.16G046900, Manes.05G011900, Manes.16G038300, Manes.17G032900, Manes.12G091800, Manes.03G057000, Manes.05G101000, Manes.12G000100, Manes.02G181700, Manes.12G151600, Manes.03G183300, Manes.03G200000,
Manes.03G013900, Manes.05G188600, Manes.02G041700, Manes.10G057900, Manes.16G122400, Manes.12G024200, Manes.05G188400, Manes.05G177700, Manes.17G081500, Manes.05G188900, Manes.14G003700, Manes.05G117600, Manes.10G049100, Manes.13G119300, Manes.03G048200, Manes.05G171800, Manes.11G153300, Manes.09G121200, Manes.05G136500, Manes.01G249200, Manes.03G197500, Manes.18G015300, Manes.13G049400, Manes.11G000800, Manes.S093300,
Manes.08G065600, Manes.07G131900, Manes.02G092200, Manes.15G050800, Manes.03G123500, Manes.06G112600, Manes.10G077800, Manes.13G068900, Manes.11G002300, Manes.11G078100, Manes.18G066900, Manes.S084900, Manes.15G095500, Manes.07G067800, Manes.01G231000, Manes.05G021900, Manes.05G060500, Manes.01G057700, Manes.09G017900, Manes.12G078800, Manes.10G076300, Manes.04G101100, Manes.08G007400, Manes.04G057200, Manes.13G141400,
Manes.01G271800, Manes.15G150400, Manes.08G044900, Manes.03G110500, Manes.14G062200, Manes.12G129800, Manes.12G078900, Manes.10G151100, Manes.10G000400, Manes.10G052900, Manes.01G100600, Manes.11G137600, Manes.01G148700, Manes.16G042600, Manes.17G122400, Manes.01G197300, Manes.01G158500, Manes.17G027800, Manes.06G102300, Manes.04G159200, Manes.15G130700, Manes.05G048200, Manes.13G071100, Manes.03G028900, Manes.08G018900,
Manes.17G114100, Manes.05G028500, Manes.11G000300, Manes.05G059100, Manes.14G016500, Manes.09G167500, Manes.14G168600, Manes.11G028100, Manes.10G010300, Manes.01G195300, Manes.17G080100, Manes.12G052200, Manes.01G174200, Manes.13G150400, Manes.S092600, Manes.13G067200, Manes.05G028300, Manes.S020100, Manes.08G018000, Manes.14G158000, Manes.16G069800, Manes.11G148200, Manes.09G182800, Manes.02G203600, Manes.07G106700,
Manes.18G105400, Manes.02G177800, Manes.02G168300, Manes.01G221100, Manes.10G145300, Manes.09G149800, Manes.06G001600, Manes.02G191100, Manes.08G014500, Manes.11G005700, Manes.04G152800, Manes.16G064900, Manes.08G160800, Manes.10G093900, Manes.08G105900, Manes.04G144700, Manes.12G131600, Manes.05G142100, Manes.04G083100, Manes.15G041300, Manes.09G123500, Manes.14G120400, Manes.13G026900, Manes.03G105000, Manes.08G172200,
Manes.13G089900, Manes.14G153000, Manes.15G127200, Manes.05G107900, Manes.05G130000, Manes.03G100500, Manes.01G231300, Manes.18G081200, Manes.15G020500, Manes.14G043200, Manes.16G019200, Manes.06G096100, Manes.02G003000, Manes.18G081900, Manes.14G046000, Manes.06G057200, Manes.08G002400, Manes.02G120600, Manes.10G010700, Manes.03G109300, Manes.03G066900, Manes.05G187600, Manes.04G131000, Manes.05G043800, Manes.07G130900,
Manes.01G045500, Manes.01G176200, Manes.11G098500, Manes.06G028600, Manes.03G026700, Manes.11G034900, Manes.04G066000, Manes.06G123700, Manes.02G016200, Manes.11G126600, Manes.17G105600, Manes.14G093500, Manes.17G121900, Manes.07G128500, Manes.01G195700, Manes.17G010000, Manes.01G186100, Manes.06G038600, Manes.11G004100, Manes.02G005600, Manes.03G066500, Manes.03G131900, Manes.S089900, Manes.06G015900, Manes.11G114700,
Manes.12G155700, Manes.13G070100, Manes.14G151300, Manes.15G003800, Manes.11G063000, Manes.12G129700, Manes.05G170900, Manes.08G097800, Manes.11G125000, Manes.09G079300, Manes.S092400, Manes.08G034700, Manes.05G198100, Manes.10G083900, Manes.05G090400, Manes.08G136100, Manes.04G133500, Manes.04G056100, Manes.02G012700, Manes.01G224800, Manes.06G082600, Manes.14G129000, Manes.01G116500, Manes.13G120300, Manes.18G106800,
Manes.15G063200, Manes.10G101800, Manes.09G029800, Manes.10G141300, Manes.18G039700, Manes.01G082600, Manes.01G186600, Manes.08G079000, Manes.15G154800, Manes.12G023000, Manes.14G073700, Manes.18G075100, Manes.S020800, Manes.07G000200, Manes.09G045300, Manes.08G127500, Manes.12G039000, Manes.03G039300, Manes.07G133700, Manes.09G166100, Manes.13G142400, Manes.11G148900, Manes.04G067900, Manes.08G057600, Manes.11G002200,
Manes.07G024900, Manes.04G091800, Manes.12G039600, Manes.02G016600, Manes.09G119100, Manes.15G122100, Manes.03G124500, Manes.14G002600, Manes.18G060200, Manes.06G134400, Manes.02G045500, Manes.05G061600, Manes.04G143200, Manes.04G022900, Manes.17G101400, Manes.03G109500, Manes.04G110500, Manes.15G163500, Manes.11G049800, Manes.13G056300, Manes.01G026600, Manes.02G187300, Manes.02G035700, Manes.13G049300, Manes.11G078400,
Manes.05G154100, Manes.07G052800, Manes.13G023100, Manes.13G104600, Manes.08G041000, Manes.04G029500, Manes.11G049700, Manes.11G006100, Manes.02G120200, Manes.10G095600, Manes.05G004700, Manes.10G020400, Manes.06G133400, Manes.01G263900, Manes.15G095400, Manes.08G002600, Manes.10G039500, Manes.05G136400, Manes.08G023300, Manes.06G089800, Manes.11G019200, Manes.13G147700, Manes.14G060100, Manes.04G018100, Manes.14G016800,
Manes.12G148400, Manes.15G023000, Manes.05G177900, Manes.06G166500, Manes.09G031300, Manes.10G016100, Manes.17G039400, Manes.01G056200, Manes.18G015400, Manes.11G121500, Manes.14G016400, Manes.03G179500, Manes.11G115100, Manes.06G025200, Manes.16G128900, Manes.02G056000, Manes.13G005800, Manes.S049000, Manes.11G021800, Manes.18G047600, Manes.18G021100, Manes.14G069000, Manes.17G066200, Manes.17G016400, Manes.10G132900,
Manes.05G188500, Manes.06G030900, Manes.13G020000, Manes.13G052300, Manes.16G130600, Manes.12G059100, Manes.03G180100, Manes.08G132600, Manes.07G098000, Manes.S046600, Manes.18G090800, Manes.02G164300, Manes.05G159000, Manes.12G014900, Manes.18G065300, Manes.09G116500, Manes.08G079200, Manes.02G036300, Manes.01G262400, Manes.11G053300, Manes.18G097200, Manes.12G074100, Manes.03G177200, Manes.01G103500, Manes.16G133900,
Manes.03G112700, Manes.09G078100, Manes.17G104800, Manes.13G041900, Manes.05G054700, Manes.10G144600, Manes.14G030600, Manes.09G063800, Manes.11G120300, Manes.02G176900, Manes.14G126500, Manes.13G033000, Manes.05G081700, Manes.09G063900, Manes.18G119500, Manes.08G115900, Manes.13G050100, Manes.06G135700, Manes.15G120700, Manes.12G097600, Manes.12G101000, Manes.06G111000, Manes.15G069000, Manes.07G035300, Manes.14G140100,
Manes.03G129100, Manes.06G126400, Manes.12G052100, Manes.18G042000, Manes.07G030400, Manes.15G038100, Manes.12G155600, Manes.02G202800, Manes.09G059900, Manes.15G131100, Manes.14G099600, Manes.04G152300, Manes.08G079100, Manes.09G137900, Manes.11G081000, Manes.16G091700, Manes.01G224900, Manes.05G049600, Manes.14G003600, Manes.14G141900, Manes.S098600, Manes.14G166800, Manes.18G094500, Manes.09G035100, Manes.11G034300,
Manes.14G071700, Manes.15G186000, Manes.18G036600, Manes.10G004000, Manes.08G107100, Manes.09G167600, Manes.06G097600, Manes.S071700, Manes.08G147500, Manes.13G015700, Manes.05G018400, Manes.06G154200, Manes.02G135000, Manes.08G007500, Manes.04G031500, Manes.04G006100, Manes.16G057700, Manes.06G130400, Manes.11G090400, Manes.15G074500, Manes.01G159500, Manes.11G152700, Manes.18G095000, Manes.10G053800, Manes.13G122900,
Manes.04G083200, Manes.09G150000, Manes.05G008500, Manes.16G042000, Manes.08G069900, Manes.03G103400, Manes.09G133300, Manes.03G050800, Manes.17G013700, Manes.12G113900, Manes.01G142600, Manes.14G164100, Manes.07G085800, Manes.07G055600, Manes.07G013000, Manes.01G052100, Manes.08G031200, Manes.01G041800, Manes.05G138800, Manes.05G039100, Manes.09G134200, Manes.08G096200, Manes.05G188800, Manes.14G168700, Manes.16G007400,
Manes.04G117200, Manes.09G167100, Manes.18G099000, Manes.08G030500, Manes.03G140600, Manes.12G108500, Manes.06G118300, Manes.13G136900, Manes.12G067900, Manes.09G133100, Manes.14G143300, Manes.18G095600, Manes.18G023800, Manes.09G141600
